Pathway: Cadherin signaling - Geotrypetes seraphini (Gaboon caecilian)
KEGG pathway gsh04519
Organism: Geotrypetes seraphini (Gaboon caecilian) (Eukaryotes > Animals > Amphibians > Gymnophiona)
Projected from a reference pathway through KEGG orthologs, so not all of it need apply to this organism.

## Interactions and regulation (reference wiring, genes placed by orthology)
* The complex of WASF1 + ABI2 + BRK1 + NCKAP1L/NCKAP1 + CYFIP2/CYFIP1 activates ARPC5 group (ARPC5, ARPC5L, ARPC3, ARPC1A, ARPC1B, ACTR3B, ACTR3, ACTR2, ARPC2, 117363573 [ARPC5], 117369121 [ARPC5], 117365126 [ACTR2]).
* WNT16 group (WNT16, WNT4, WNT1, WNT2B, WNT2, WNT3, WNT3A, WNT5A, WNT5B, WNT6, WNT7A, WNT7B, WNT8A, WNT10B, WNT10A, WNT11, WNT9B, WNT9A, 117350302 [WNT4], 117349057 [WNT7], 117361152 [WNT11]) activates the complex of LRP6 + FZD9 group (FZD9, FZD10, FZD2, FZD8, FZD5, FZD3, FZD1, FZD7, FZD4, FZD6).
* The complex of LRP6 + FZD9 group activates DVL1/DVL2/DVL3.
* DVL1/DVL2/DVL3 inhibits the complex of GSK3B + AXIN1/AXIN2 + APC/APC2.
* CDH2 group (CDH2, CDH3, CDH4, CDH5, CDH7, CDH10, CDH11, CDH12, CDH13, CDH15, CDH16, CDH17, CDH18, CDH20, CDH26, CDH23, CDH22, CDH1, 117355521 [CDH19]) dissociates from CTNND1/CTNND2 and CTNNB1.
* CTNND1/CTNND2 activates VAV3/VAV1/VAV2.
* CTNND1/CTNND2 inhibits RHOC/RHOA/117349547 [RHOA].
* VAV3/VAV1/VAV2 activates CDC42 and RAC1/RAC2.
* RHOC/RHOA/117349547 [RHOA] activates ROCK1/ROCK2.
* ROCK1/ROCK2 indirectly activates CHUK/IKBKB/IKBKG.
* CHUK/IKBKB/IKBKG phosphorylates NFKBIA.
* NFKBIA dissociates from the complex of NFKB1 + RELA.
* CTNNB1 indirectly activates CTNNB1.
* CTNNB1 dissociates from CTNNA1/CTNNA3/CTNNA2.
* CTNNB1 activates the complex of LEF1 group (LEF1, TCF7, TCF7L2, TCF7L1) + EP300/CREBBP.
* CTNNA1/CTNNA3/CTNNA2 inhibits CHUK/IKBKB/IKBKG.
* GSK3B inhibits CTNNB1 by phosphorylation.
* The complex of 117351714 [PCDHA] + PCDHB1 + PCDHGC3 inhibits PTK2B and PTK2.
* PTK2B inhibits RAC1/RAC2.
* PTK2B inhibits GSK3B by phosphorylation.
* RAC1/RAC2 activates WASF1.
* PCDHGC3 indirectly activates AXIN1/AXIN2.
* AXIN1/AXIN2 activates the complex of GSK3B + APC/APC2 + CSNK1A1.
* PCDHGC3 inhibits CTNNB1.
* PPP1R1B inhibits PPP1CA/PPP1CC/117356964 [PPP1C].
* CDH2 group binds CTNNB1, JUP and CTNND1/CTNND2.
* CDH2 group activates EGFR/ERBB2, FGFR1, MET, FLT4/KDR, IGF1R and PDGFRA/PDGFRB.
* CTNND1/CTNND2 activates ARHGAP35.
* ARHGAP35 inhibits RHOC/RHOA/117349547 [RHOA].
* JUP binds CTNNA1/CTNNA3/CTNNA2.
* CTNNA1/CTNNA3/CTNNA2 binds AJUBA/LIMD1/WTIP and FMN1 group (FMN1, AFDN, LIMA1, TJP1, VCL, ACTN1, ACTN4).
* CTNNA1/CTNNA3/CTNNA2 activates the complex of WWC1 + NF2/117349097 [NF2].
* AJUBA/LIMD1/WTIP indirectly activates the complex of TEAD3 group (TEAD3, TEAD1, TEAD4, TEAD2) + YAP1/WWTR1.
* AJUBA/LIMD1/WTIP inhibits the complex of LATS1/LATS2 + MOB1A/MOB1B.
* The complex of LATS1/LATS2 + MOB1A/MOB1B inhibits the complex of TEAD3 group + YAP1/WWTR1 by phosphorylation.
* CTNNB1 binds CTNNA1/CTNNA3/CTNNA2.
* WWC1 activates the complex of LATS1/LATS2 + MOB1A/MOB1B.
* NF2/117349097 [NF2] activates the complex of SAV1 + STK3.
* The complex of SAV1 + STK3 activates LATS1/LATS2 by phosphorylation.
* PCDH1 group (PCDH1, PCDH11X, PCDH7, PCDH9, PCDH20) inhibits PPP1CA/PPP1CC/117356964 [PPP1C] and CTNNB1.
* PCDH17 group (PCDH17, PCDH19, 117351814 [PCDH12_17_18], 117351847 [PCDH12_17_18], 117351850 [PCDH12_17_18]) indirectly activates the complex of GSK3B + APC/APC2 + CSNK1A1.
* 117351814 [PCDH12_17_18] group (PCDH17, 117351814 [PCDH12_17_18], 117351847 [PCDH12_17_18], 117351850 [PCDH12_17_18]) activates TAOK1/TAOK2/TAOK3.
* 117351814 [PCDH12_17_18] group binds CDH2/CDH11.
* TAOK1/TAOK2/TAOK3 activates MAP2K3 by phosphorylation.
* MAP2K3 activates MAPK13 group (MAPK13, MAPK14, MAPK12, MAPK11) by phosphorylation.
* MAPK13 group activates the complex of CDH2 + 117351814 [PCDH12_17_18] group + TAOK1/TAOK2/TAOK3.
* EGFR/ERBB2 indirectly activates RRAS2 group (RRAS2, RRAS, MRAS, HRAS, KRAS, NRAS, 117367850 [KRAS]).
* RRAS2 group activates RAF1.
* RAF1 activates MAP2K1/MAP2K2 by phosphorylation.
* MAP2K1/MAP2K2 activates MAPK3/MAPK1 by phosphorylation.
* 117351814 [PCDH12_17_18] group binds CDH2 and the complex of WASF1 + ABI2 + BRK1 + NCKAP1L/NCKAP1 + CYFIP2/CYFIP1.
* The complex of WASF1 + ABI2 + BRK1 + NCKAP1L/NCKAP1 + CYFIP2/CYFIP1 activates ARPC5 group.
* PCDH17 group binds GABRA4 group (GABRA4, GABRA2, GABRB2, GABRB1, GABRD, GABRG2, GABRG1, 117357479 [GABRR], 117351500 [GABRA], 117361261 [GABRA], 117361260 [GABRE], 117361469 [GABRQ]) and the complex of WASF1 + ABI2 + BRK1 + NCKAP1L/NCKAP1 + CYFIP2/CYFIP1.
* PKP1 inhibits the complex of YWHAZ group (YWHAZ, YWHAQ, YWHAB, YWHAE, YWHAG) + YAP1/WWTR1.
* PKP2 indirectly activates YAP1/WWTR1.
* PCDH15 binds CDH23.
* CDH23 binds USH1C/USH1G.
* USH1C/USH1G binds MYO1D group (MYO1D, MYO1E, MYO1C, MYO1G, MYO1A, MYO1B, MYO1H, MYO1F, MYO7A, 117350010 [MYO1]).
* CDH23 binds PCDH15.
* PCDH15 binds the complex of LHFPL5 group (LHFPL5, LHFPL4, LHFPL2, LHFPL1, LHFPL6, LHFPL3, 117364023 [LHFPL]) + TMIE + TMC3 group (TMC3, TMC4, TMC6, TMC8, TMC1, TMC5, TMC7, 117353903 [TMC]) + CIB2.
* WNT16 group activates the complex of LRP6 + FZD9 group.
* The complex of LRP6 + FZD9 group indirectly activates CTNNB1.
* CTNNB1 activates the complex of LEF1 group + EP300/CREBBP.
* DSG4/DSG2 binds the complex of PKP3/PKP1/PKP2 + DSP + JUP.
* DSG4/DSG2 indirectly activates GJA1 and SCN3B group (SCN3B, SCN1B, SCN2B, SCN4B, 117354345 [SCN5A]).
* The complex of PKP3/PKP1/PKP2 + DSP + JUP binds DES group (DES, VIM, 117347666 [KRT1], 117347681 [KRT1], 117367411 [KRT1]).
* JUP inhibits CTNNB1.
* DCHS2/DCHS1 binds FAT4/117351846 [FAT4].
* FAT4/117351846 [FAT4] binds AMOTL1/AMOTL2, the complex of MPDZ + PALS1 and ATN1/RERE.
* CELSR3/CELSR2/CELSR1 binds the complex of CELSR3/CELSR2/CELSR1 + VANGL2/VANGL1.
* FAT2/FAT1/FAT3 binds ATN1/RERE, ABI2 group (ABI2, NCKAP1L, NCKAP1, CYFIP2, CYFIP1, BRK1, WASF1) and EVL/ENAH/VASP.
* VANGL2/VANGL1 activates PRICKLE4 group (PRICKLE4, PRICKLE3, PRICKLE2, PRICKLE1).
* WNT5A group (WNT5A, WNT5B, WNT11, 117361152 [WNT11]) activates the complex of CELSR3/CELSR2/CELSR1 + FZD9 group.
* The complex of CELSR3/CELSR2/CELSR1 + FZD9 group activates the complex of DVL1/DVL2/DVL3 + ANKRD6.
* The complex of DVL1/DVL2/DVL3 + ANKRD6 activates DAAM2/DAAM1.
* The complex of DVL1/DVL2/DVL3 + ANKRD6 indirectly activates RAC1/RAC2.
* DAAM2/DAAM1 dissociates from RHOC/RHOA/117349547 [RHOA].
* RHOC/RHOA/117349547 [RHOA] indirectly activates MAPK9/MAPK8/MAPK10.
* RAC1/RAC2 indirectly activates MAPK9/MAPK8/MAPK10.

## Genes
* WNT2B (117347579): wingless-type MMTV integration site family, member 2 [K00182]
* WNT2 (117366912): wingless-type MMTV integration site family, member 2 [K00182]
* WNT3 (117347341): wingless-type MMTV integration site family, member 3 [K00312]
* WNT3A (117354938): wingless-type MMTV integration site family, member 3 [K00312]
* WNT4 (117349213): wingless-type MMTV integration site family, member 4 [K00408]
* 117350302: wingless-type MMTV integration site family, member 4 [K00408]
* WNT5A (117351410): wingless-type MMTV integration site family, member 5 [K00444]
* WNT5B (117363620): wingless-type MMTV integration site family, member 5 [K00444]
* WNT6 (117361668): wingless-type MMTV integration site family, member 6 [K00445]
* 117349057: wingless-type MMTV integration site family, member 7 [K00572]
* WNT7A (117351292): wingless-type MMTV integration site family, member 7 [K00572]
* WNT7B (117363386): wingless-type MMTV integration site family, member 7 [K00572]
* WNT8A (117351733): protein Wnt-8a isoform X1 [K00714]
* WNT9B (117347792): wingless-type MMTV integration site family, member 9 [K01064]
* WNT9A (117354387): wingless-type MMTV integration site family, member 9 [K01064]
* WNT10B (117357623): wingless-type MMTV integration site family, member 10 [K01357]
* WNT10A (117360445): wingless-type MMTV integration site family, member 10 [K01357]
* 117361152: wingless-type MMTV integration site family, member 11 [K01384]
* WNT11 (117362005): wingless-type MMTV integration site family, member 11 [K01384]
* WNT16 (117367286): wingless-type MMTV integration site family, member 16 [K01558]
* APC (117352580): adenomatosis polyposis coli protein [K02085]
* APC2 (117365860): adenomatosis polyposis coli protein [K02085]
* CTNNB1 (117353913): catenin beta 1 [K02105]
* AXIN1 (117345582): axin 1 [K02157]
* FZD2 (117347665): frizzled 2 [K02235]
* FZD3 (117357754): frizzled 3 [K02329]
* DVL1 (117349412): segment polarity protein dishevelled [K02353]
* DVL2 (117350376): segment polarity protein dishevelled [K02353]
* DVL3 (117366305): segment polarity protein dishevelled [K02353]
* FZD4 (117363003): frizzled-4 isoform X1 [K02354]
* FZD8 (117354287): frizzled 5/8 [K02375]
* FZD5 (117361436): frizzled 5/8 [K02375]
* FZD6 (117355415): frizzled 6 [K02376]
* FZD1 (117354172): frizzled 1/7 [K02432]
* FZD7 (117361594): frizzled 1/7 [K02432]
* NFKB1 (117356526): nuclear factor NF-kappa-B p105 subunit [K02580]
* TCF7 (117351675): transcription factor 7 [K02620]
* HRAS (117352400): GTPase HRas [K02833]
* FZD9 (117348740): frizzled-9 [K02842]
* FZD10 (117365776): frizzled-10 [K02842]
* LRP6 (117363741): low-density lipoprotein receptor-related protein 6 isoform X1 [K03068]
* GSK3B (117359125): glycogen synthase kinase-3 beta isoform X1 [K03083; EC 2.7.11.26]
* WNT1 (117357252): wingless-type MMTV integration site family, member 1 [K03209]
* EGFR (117353859): epidermal growth factor receptor isoform X1 [K04361; EC 2.7.10.1]
* FGFR1 (117362782): fibroblast growth factor receptor 1 isoform X1 [K04362; EC 2.7.10.1]
* PDGFRA (117360846): platelet-derived growth factor receptor alpha isoform X1 [K04363; EC 2.7.10.1]
* RAF1 (117351133): RAF proto-oncogene serine/threonine-protein kinase isoform X1 [K04366; EC 2.7.11.1]
* MAP2K1 (117348007): dual specificity mitogen-activated protein kinase kinase 1 isoform X1 [K04368; EC 2.7.12.2]
* MAP2K2 (117365220): dual specificity mitogen-activated protein kinase kinase 2 [K04369; EC 2.7.12.2]
* MAPK3 (117360541): mitogen-activated protein kinase 3 [K04371; EC 2.7.11.24]
* MAPK1 (117365923): mitogen-activated protein kinase 1 [K04371; EC 2.7.11.24]
* AXIN2 (117368345): axin 2 [K04385]
* RAC1 (117369149): ras-related C3 botulinum toxin substrate 1 isoform X1 [K04392]
* CDC42 (117348948): cell division control protein 42 homolog isoform X1 [K04393]
* STK3 (117355676): serine/threonine-protein kinase 3 isoform X1 [K04412]
* TAOK1 (117348787): serine/threonine-protein kinase TAO1 [K04429; EC 2.7.11.1]
* TAOK2 (117360665): serine/threonine-protein kinase TAO2 isoform X1 [K04429; EC 2.7.11.1]
* TAOK3 (117366139): serine/threonine-protein kinase TAO3 isoform X1 [K04429; EC 2.7.11.1]
* MAP2K3 (117345887): dual specificity mitogen-activated protein kinase kinase 3 isoform X1 [K04432; EC 2.7.12.2]
* MAPK9 (117351571): mitogen-activated protein kinase 9 isoform X1 [K04440; EC 2.7.11.24]
* MAPK8 (117359391): mitogen-activated protein kinase 8 isoform X1 [K04440; EC 2.7.11.24]
* MAPK10 (117359839): mitogen-activated protein kinase 10 isoform X1 [K04440; EC 2.7.11.24]
* MAPK13 (117347033): mitogen-activated protein kinase 13 isoform X1 [K04441; EC 2.7.11.24]
* MAPK14 (117347034): mitogen-activated protein kinase 14 isoform X1 [K04441; EC 2.7.11.24]
* MAPK12 (117366705): mitogen-activated protein kinase 12 isoform X1 [K04441; EC 2.7.11.24]
* MAPK11 (117367046): mitogen-activated protein kinase 11 isoform X1 [K04441; EC 2.7.11.24]
* CHUK (117358706): inhibitor of nuclear factor kappa-B kinase subunit alpha isoform X1 [K04467; EC 2.7.11.10]
* TCF7L1 (117362505): transcription factor 7-like 1 [K04490]
* TCF7L2 (117358752): transcription factor 7-like 2 [K04491]
* LEF1 (117365667): lymphoid enhancer-binding factor 1 [K04492]
* EP300 (117355930): histone acetyltransferase p300 isoform X1 [K04498; EC 2.3.1.48]
* CREBBP (117368819): CREB-binding protein isoform X1 [K04498; EC 2.3.1.48]
* PSEN1 (117364171): presenilin 1 [K04505; EC 3.4.23.-]
* VANGL2 (117350633): vang-like [K04510]
* VANGL1 (117359208): vang-like [K04510]
* PRICKLE4 (117347021): prickle [K04511]
* PRICKLE3 (117349100): prickle [K04511]
* PRICKLE2 (117351370): prickle [K04511]
* PRICKLE1 (117366789): prickle [K04511]
* DAAM2 (117358105): dishevelled associated activator of morphogenesis [K04512]
* DAAM1 (117363836): dishevelled associated activator of morphogenesis [K04512]
* RHOC (117347251): rho-related GTP-binding protein RhoC [K04513]
* 117349547: rho-related GTP-binding protein RhoA-A [K04513]
* RHOA (117351204): transforming protein RhoA [K04513]
* ROCK1 (117355412): rho-associated protein kinase 1 [K04514; EC 2.7.11.39]
* 117357614: presenilin 2 [K04522; EC 3.4.23.-]
* CELSR1 (117366515): cadherin EGF LAG seven-pass G-type receptor 1 [K04600]
* CELSR2 (117347294): cadherin EGF LAG seven-pass G-type receptor 2 [K04601]
* CELSR3 (117351377): cadherin EGF LAG seven-pass G-type receptor 3 [K04602]
* NFKBIA (117364201): NF-kappa-B inhibitor alpha [K04734]
* RELA (117365803): transcription factor p65 [K04735]
* 117354345: voltage-gated sodium channel type V alpha [K04838]
* SCN1B (117345723): voltage-gated sodium channel type I beta [K04845]
* SCN2B (117347664): voltage-gated sodium channel type II beta [K04846]
* SCN3B (117347006): voltage-gated sodium channel type III beta [K04847]
* SCN4B (117347575): voltage-gated sodium channel type IV beta [K04848]
* ERBB2 (117347323): receptor tyrosine-protein kinase erbB-2 [K05083; EC 2.7.10.1]
* IGF1R (117348218): insulin-like growth factor 1 receptor [K05087; EC 2.7.10.1]
* PDGFRB (117351655): platelet-derived growth factor receptor beta [K05089; EC 2.7.10.1]
* FLT4 (117351572): vascular endothelial growth factor receptor 3 isoform X1 [K05097; EC 2.7.10.1]
* KDR (117360821): vascular endothelial growth factor receptor 2 isoform X1 [K05098; EC 2.7.10.1]
* MET (117367214): hepatocyte growth factor receptor isoform X1 [K05099; EC 2.7.10.1]
* RYK (117366494): tyrosine-protein kinase RYK isoform X1 [K05128; EC 2.7.10.1]
* GABRA4 (117348169): gamma-aminobutyric acid receptor subunit alpha [K05175]
* 117351500: gamma-aminobutyric acid receptor subunit alpha [K05175]
* GABRA2 (117361172): gamma-aminobutyric acid receptor subunit alpha [K05175]
* 117361261: gamma-aminobutyric acid receptor subunit alpha [K05175]
* GABRB2 (117351911): gamma-aminobutyric acid receptor subunit beta [K05181]
* GABRB1 (117361162): gamma-aminobutyric acid receptor subunit beta [K05181]
* GABRD (117349263): gamma-aminobutyric acid receptor subunit delta [K05184]
* 117361260: gamma-aminobutyric acid receptor subunit epsilon [K05185]
* GABRG2 (117351803): gamma-aminobutyric acid receptor subunit gamma [K05186]
* GABRG1 (117361177): gamma-aminobutyric acid receptor subunit gamma [K05186]
* 117357479: gamma-aminobutyric acid receptor subunit rho [K05190]
* 117361469: gamma-aminobutyric acid receptor subunit theta [K05192]
* ATN1 (117350141): atrophin-1 (dentatorubral-pallidoluysian atrophy protein) [K05626]
* RERE (117349204): arginine-glutamic acid dipeptide repeats protein [K05628]
* CDH1 (117358666): cadherin-1 isoform X1 [K05689]
* CTNND1 (117348058): catenin (cadherin-associated protein), delta 1 [K05690]
* CTNNA1 (117351620): catenin alpha [K05691]
* CTNNA3 (117358797): catenin alpha [K05691]
* CTNNA2 (117363995): catenin alpha [K05691]
* ACTN1 (117363261): alpha-actinin-1 isoform X1 [K05699]
* ACTN4 (117365146): alpha-actinin-4 isoform X1 [K05699]
* VCL (117360015): vinculin [K05700]
* TJP1 (117348400): tight junction protein 1 [K05701]
* AFDN (117357559): afadin [K05702]
* PTK2 (117354054): focal adhesion kinase 1 isoform X1 [K05725; EC 2.7.10.2]
* VAV3 (117346584): guanine nucleotide exchange factor VAV [K05730]
* VAV1 (117350757): guanine nucleotide exchange factor VAV [K05730]
* VAV2 (117368409): guanine nucleotide exchange factor VAV [K05730]
* ARHGAP35 (117364529): rho GTPase-activating protein 35 [K05732]
* ENAH (117356824): enabled [K05746]
* CYFIP2 (117351628): cytoplasmic FMR1 interacting protein [K05749]
* CYFIP1 (117362067): cytoplasmic FMR1 interacting protein [K05749]
* NCKAP1L (117357707): NCK-associated protein 1 [K05750]
* NCKAP1 (117360669): NCK-associated protein 1 [K05750]
* ABI2 (117361480): abl interactor 2 [K05751]
* BRK1 (117351067): chromosome 3 open reading frame 10 [K05752]
* WASF1 (117358083): WAS protein family, member 1 [K05753]
* ARPC5 (117346760): actin-related protein 2/3 complex subunit 5 [K05754]
* 117363573: actin-related protein 2/3 complex subunit 5-like protein [K05754]
* ARPC5L (117368231): actin-related protein 2/3 complex subunit 5-like protein [K05754]
* 117369121: actin-related protein 2/3 complex subunit 5-like protein [K05754]
* ARPC3 (117365875): actin-related protein 2/3 complex subunit 3 [K05756]
* ARPC1A (117345500): actin-related protein 2/3 complex subunit 1A [K05757]
* ARPC1B (117345647): actin-related protein 2/3 complex subunit 1B [K05757]
* ARPC2 (117361194): actin-related protein 2/3 complex subunit 2 [K05758]
* PTK2B (117357009): protein-tyrosine kinase 2-beta isoform X1 [K05871; EC 2.7.10.2]
* PALS1 (117363289): MAGUK p55 subfamily member 5 [K06091]
* MPDZ (117347670): multiple PDZ domain protein [K06095]
* AMOTL1 (117362462): angiomotin like [K06104]
* AMOTL2 (117366592): angiomotin like [K06104]
* PSENEN (117345619): presenilin enhancer 2 [K06170]
* NCSTN (117349559): nicastrin [K06171]
* APH1B (117348415): gamma-secretase subunit APH-1 [K06172]
* APH1A (117350270): gamma-secretase subunit APH-1 [K06172]
* 117357105: gamma-secretase subunit APH-1 [K06172]
* PPP1CA (117348413): serine\/threonine-protein phosphatase PP1-alpha catalytic subunit isoform X1 [K06269; EC 3.1.3.16]
* 117356964: LOW QUALITY PROTEIN: serine\/threonine-protein phosphatase PP1-beta catalytic subunit-like [K06269; EC 3.1.3.16]
* PPP1CC (117365624): serine\/threonine-protein phosphatase PP1-gamma catalytic subunit isoform X1 [K06269; EC 3.1.3.16]
* VASP (117364969): vasodilator-stimulated phosphoprotein [K06274]
* CDH5 (117358669): cadherin-5 isoform X1 [K06533]
* YWHAE (117348978): 14-3-3 protein epsilon [K06630]
* MOB1A (117362341): MOB kinase activator 1 [K06685]
* MOB1B (117367943): MOB kinase activator 1 [K06685]
* ADAM10 (117348352): disintegrin and metalloproteinase domain-containing protein 10 [K06704; EC 3.4.24.81]
* 117365650: disintegrin and metalloproteinase domain-containing protein 10-like isoform X1 [K06704; EC 3.4.24.81]
* CDH2 (117355357): cadherin-2 [K06736]
* CDH3 (117359848): cadherin 3, type 1, P-cadherin [K06796]
* CDH4 (117369130): cadherin 4, type 1, R-cadherin [K06797]
* CDH7 (117355513): cadherin 7, type 2 [K06799]
* CDH10 (117355853): cadherin 10, type 2, T2-cadherin [K06802]
* CDH11 (117359525): cadherin 11, type 2, OB-cadherin [K06803]
* CDH12 (117356034): cadherin 12, type 2, N-cadherin 2 [K06804]
* CDH18 (117356029): cadherin 18, type 2 [K06805]
* 117355521: cadherin 19, type 2 [K06806]
* CDH20 (117355908): cadherin 20, type 2 [K06807]
* CDH13 (117359568): cadherin 13, H-cadherin [K06808]
* CDH15 (117359655): cadherin 15, M-cadherin [K06809]
* CDH16 (117359851): cadherin 16, KSP-cadherin [K06810]
* CDH17 (117355347): cadherin 17, LI cadherin [K06811]
* CDH22 (117345611): cadherin 22 [K06812]
* CDH23 (117359624): cadherin 23 [K06813]
* IKBKB (117362659): inhibitor of nuclear factor kappa-B kinase subunit beta isoform X1 [K07209; EC 2.7.11.10]
* IKBKG (117348290): NF-kappa-B essential modulator isoform X1 [K07210]
* GJA1 (117357624): gap junction alpha-1 protein [K07372]
* DSG2 (117355345): desmoglein 2 [K07597]
* DSG4 (117355966): desmoglein 4 [K07599]
* 117347666: keratin, type I cytoskeletal 19-like isoform X1 [K07604]
* 117347681: keratin, type I cytoskeletal 47 kDa-like [K07604]
* 117367411: keratin, type I cytoskeletal 18-like [K07604]
* VIM (117354213): vimentin [K07606]
* DES (117360930): desmin [K07610]
* KRAS (117363548): GTPase KRas isoform X1 [K07827]
* 117367850: GTPase KRas-like isoform X1 [K07827]
* NRAS (117347342): GTPase NRas [K07828]
* RRAS2 (117352048): Ras-related protein R-Ras2 [K07830]
* RRAS (117367961): Ras-related protein R-Ras2 [K07830]
* MRAS (117361087): Ras-related protein M-Ras [K07831]
* RAC2 (117355211): Ras-related C3 botulinum toxin substrate 2 [K07860]
* LATS1 (117357075): serine/threonine-protein kinase LATS1 isoform X1 [K08791; EC 2.7.11.1]
* LATS2 (117362723): serine/threonine-protein kinase LATS2 [K08791; EC 2.7.11.1]
* CSNK1A1 (117351747): casein kinase I isoform X1 [K08957; EC 2.7.11.1]
* TEAD3 (117347687): transcriptional enhancer factor [K09448]
* TEAD1 (117352141): transcriptional enhancer factor [K09448]
* TEAD4 (117363525): transcriptional enhancer factor [K09448]
* TEAD2 (117368270): transcriptional enhancer factor [K09448]
* JUP (117347247): junction plakoglobin [K10056]
* MYO1D (117347444): LOW QUALITY PROTEIN: unconventional myosin-Id [K10356]
* MYO1E (117348506): LOW QUALITY PROTEIN: unconventional myosin-Ie [K10356]
* MYO1C (117348851): unconventional myosin-Ic isoform X1 [K10356]
* 117350010: unconventional myosin-Ie-like isoform X1 [K10356]
* MYO1G (117354420): unconventional myosin-Ig [K10356]
* MYO1A (117357824): unconventional myosin-Ia isoform X1 [K10356]
* MYO1B (117360811): unconventional myosin-Ib isoform X1 [K10356]
* MYO1H (117365312): unconventional myosin-Ih isoform X1 [K10356]
* MYO1F (117365374): LOW QUALITY PROTEIN: unconventional myosin-If [K10356]
* MYO7A (117362223): unconventional myosin-VIIa isoform X1 [K10359]
* FMN1 (117363587): formin 1 [K10367]
* DSP (117355748): desmoplakin [K10381]
* PKP1 (117347718): plakophilin 1 [K10387]
* PKP2 (117364002): plakophilin 2 [K12642]
* ERBIN (117353748): erbb2-interacting protein [K12796]
* PPP1R1B (117347456): protein phosphatase 1 regulatory subunit 1B [K15494]
* YWHAZ (117355590): 14-3-3 protein beta/theta/zeta [K16197]
* YWHAQ (117357592): 14-3-3 protein beta/theta/zeta [K16197]
* YWHAB (117369411): 14-3-3 protein beta/theta/zeta [K16197]
* YWHAG (117349400): 14-3-3 protein gamma/eta [K16198]
* 117351714: protocadherin alpha [K16493]
* PCDHB1 (117351715): protocadherin beta [K16494]
* PCDHGC3 (117351816): protocadherin gamma subfamily C [K16497]
* PCDH1 (117351618): protocadherin delta 1 [K16498]
* PCDH11X (117360849): protocadherin delta 1 [K16498]
* PCDH7 (117362037): protocadherin delta 1 [K16498]
* PCDH9 (117362243): protocadherin delta 1 [K16498]
* PCDH20 (117362667): protocadherin delta 1 [K16498]
* 117351814: protocadherin alpha-C1-like [K16499]
* 117351847: protocadherin alpha-2-like [K16499]
* 117351850: protocadherin alpha-2-like [K16499]
* PCDH17 (117362649): protocadherin-17 isoform X1 [K16499]
* PCDH15 (117358981): protocadherin-15 [K16500]
* FAT2 (117351754): protocadherin Fat 1/3 [K16506]
* FAT1 (117360190): protocadherin Fat 1/3 [K16506]
* FAT3 (117362510): protocadherin Fat 1/3 [K16506]
* DCHS2 (117358991): protocadherin-16/23 [K16507]
* DCHS1 (117362652): protocadherin-16/23 [K16507]
* 117351846: protocadherin Fat 4 [K16669]
* FAT4 (117357739): protocadherin Fat 4 [K16669]
* AJUBA (117350931): LIM domain-containing protein [K16682]
* LIMD1 (117353812): LIM domain-containing protein [K16682]
* WTIP (117359549): LIM domain-containing protein [K16682]
* 117349097: merlin [K16684]
* NF2 (117364711): merlin [K16684]
* WWC1 (117351673): protein KIBRA [K16685]
* SAV1 (117363730): scaffold protein salvador [K16686]
* YAP1 (117362613): transcriptional coactivator YAP1 [K16687]
* WWTR1 (117366709): WW domain-containing transcription regulator protein 1 [K16820]
* ACTR2 (117358196): actin-related protein 2 [K17260]
* 117365126: actin-related protein 2-like [K17260]
* ROCK2 (117356645): rho-associated protein kinase 2 isoform X1 [K17388; EC 2.7.11.39]
* ACTR3B (117354329): actin-related protein 3B isoform X1 [K18584]
* ACTR3 (117360974): actin-related protein 3 [K18584]
* ANKRD6 (117356657): ankyrin repeat domain-containing protein 6 [K21435]
* USH1C (117352167): harmonin [K21877]
* USH1G (117367390): Usher syndrome type-1G protein [K21878]
* TMC3 (117348535): transmembrane channel-like protein 3 [K21988]
* 117353903: transmembrane channel-like protein 2 isoform X1 [K21988]
* TMC4 (117367950): voltage-gated chloride channel TMC4 [K21988]
* TMC6 (117368415): transmembrane channel-like protein 6 isoform X1 [K21988]
* TMC8 (117368416): transmembrane channel-like protein 8 isoform X1 [K21988]
* TMC1 (117368807): transmembrane channel-like protein 1 [K21988]
* TMC5 (117369017): transmembrane channel-like protein 5 isoform X1 [K21988]
* TMC7 (117369019): transmembrane channel-like protein 7 isoform X1 [K21988]
* CDH26 (117368864): cadherin 26 [K22658]
* LIMA1 (117357902): LIM domain and actin-binding protein 1 [K23026]
* EVL (117364117): Ena/VASP-like protein [K23487]
* CTNND2 (117353650): catenin delta-2 [K23491]
* CIB2 (117348701): calcium and integrin-binding protein 2 [K23837]
* LHFPL5 (117347817): LHFPL tetraspan subfamily member 5 protein [K23893]
* LHFPL4 (117351391): LHFPL tetraspan subfamily member 4 protein [K23893]
* LHFPL2 (117353500): LHFPL tetraspan subfamily member 2 protein [K23893]
* LHFPL1 (117361187): LHFPL tetraspan subfamily member 1 protein [K23893]
* LHFPL6 (117362974): LHFPL tetraspan subfamily member 6 protein [K23893]
* 117364023: LHFPL tetraspan subfamily member 4 protein-like [K23893]
* LHFPL3 (117366724): LHFPL tetraspan subfamily member 3 protein [K23893]
* TMIE (117354939): transmembrane inner ear expressed protein [K23907]
* PCDH19 (117361408): protocadherin-19, delta 2 [K28837]
* PKP3 (117352377): plakophilin 3 [K28841]
